S-adenosylmethioninamine biosynthesis in Aspergillus clavatus NRRL 1

Class: Amine and polyamine biosynthesis. Proteins placed by automatic annotation (unreviewed entries).

Other members. Genes: ACLA_001510 (A1C4X2)
